Ribosome 30S subunit in Salinigranum rubrum GX10

Genome GCF_002906575.1 (Euryarchaeota); 15 of 21 orthologous groups present.

- RpsB, Ribosomal protein S2 (COG0052): C2R22_RS11445 (WP_103425874.1, 277 aa)
- RpsC, Ribosomal protein S3 (COG0092): C2R22_RS15820 (WP_103426615.1, 333 aa)
- RpsD, Ribosomal protein S4 or related protein (COG0522): C2R22_RS11495 (WP_103425883.1, 175 aa)
- RpsE, Ribosomal protein S5 (COG0098): C2R22_RS15750 (WP_103426601.1, 218 aa)
- RpsG, Ribosomal protein S7 (COG0049): C2R22_RS02055 (WP_103424114.1, 204 aa)
- RpsH, Ribosomal protein S8 (COG0096): C2R22_RS15775 (WP_103426606.1, 130 aa)
- RpsI, Ribosomal protein S9 (COG0103): C2R22_RS11465 (WP_103425878.1, 132 aa)
- RpsJ, Ribosomal protein S10 (COG0051): C2R22_RS02005 (WP_103424097.1, 102 aa), C2R22_RS08615 (WP_103425389.1, 110 aa)
- RpsK, Ribosomal protein S11 (COG0100): C2R22_RS11490 (WP_103425882.1, 129 aa)
- RpsL, Ribosomal protein S12 (COG0048): C2R22_RS02060 (WP_103424116.1, 142 aa)
- RpsM, Ribosomal protein S13 (COG0099): C2R22_RS11500 (WP_103425884.1, 172 aa)
- RpsN, Ribosomal protein S14 (COG0199): C2R22_RS15780 (WP_103426607.1, 57 aa)
- RpsO, Ribosomal protein S15P/S13E (COG0184): C2R22_RS07330 (WP_103425175.1, 154 aa)
- RpsQ, Ribosomal protein S17 (COG0186): C2R22_RS15805 (WP_103426612.1, 108 aa)
- RpsS, Ribosomal protein S19 (COG0185): C2R22_RS15830 (WP_103426617.1, 140 aa)
Not found in this genome: RpsA (COG0539), RpsF (COG0360), RpsP (COG0228), RpsR (COG0238), RpsT (COG0268), RpsU (COG0828)
